Ubiquinone biosynthesis in Pseudoalteromonas phenolica

Class: Cofactor biosynthesis. Proteins placed by automatic annotation (unreviewed entries).

Member: 4-hydroxybenzoate polyprenyltransferase (EC 2.5.1.39). Genes: ubiA (PP2015_722, A0A0S2JYZ9)
  all-trans-octaprenyl diphosphate + 4-hydroxybenzoate = 4-hydroxy-3-(all-trans-octaprenyl)benzoate + diphosphate [RHEA:27782]
Member: 2-methoxy-6-polyprenyl-1,4-benzoquinol methylase (EC 2.1.1.201); demethylmenaquinone methyltransferase (EC 2.1.1.163). Genes: ubiE (PP2015_3207, A0A0S2K6F2)
  a 2-methoxy-6-(all-trans-polyprenyl)benzene-1,4-diol + S-adenosyl-L-methionine = a 5-methoxy-2-methyl-3-(all-trans-polyprenyl)benzene-1,4-diol + S-adenosyl-L-homocysteine + H(+) [RHEA:28286]
  a 2-demethylmenaquinol + S-adenosyl-L-methionine = a menaquinol + S-adenosyl-L-homocysteine + H(+) [RHEA:42640]
Member: 4-hydroxy-3-polyprenylbenzoate decarboxylase (EC 4.1.1.98). Genes: ubiD (PP2015_68, A0A0S2JXK4)
  a 4-hydroxy-3-(all-trans-polyprenyl)benzoate + H(+) = a 2-(all-trans-polyprenyl)phenol + CO2 [RHEA:41680]
Member: 3-demethylubiquinol 3-O-methyltransferase (EC 2.1.1.64); 2-polyprenyl-6-hydroxyphenol methylase (EC 2.1.1.222). Genes: ubiG (PP2015_1530, A0A0S2K234)
  a 3-demethylubiquinol + S-adenosyl-L-methionine = a ubiquinol + S-adenosyl-L-homocysteine + H(+) [RHEA:44380]
  a 3-(all-trans-polyprenyl)benzene-1,2-diol + S-adenosyl-L-methionine = a 2-methoxy-6-(all-trans-polyprenyl)phenol + S-adenosyl-L-homocysteine + H(+) [RHEA:31411]
Other members. Genes: PP2015_594 (A0A0S2JY90), PP2015_593 (A0A0S2JYJ7), PP2015_2644 (A0A0S2K473), ubiB (PP2015_3209, A0A0S2K5B1), ubiK (PP2015_3127, A0A0S2K5P5), ubiJ (PP2015_3208, A0A0S2K5Y0)
